MapMan bin: Cell cycle organisation > DNA replication > elongation > DNA-tracking platform > PCNA sliding clamp loader complex
Species: Lactuca sativa
Database: MapMan bin assignment (PLAZA 5.0)
Identifier: 13.2.3.4.2
Parent bin: Cell cycle organisation > DNA replication > elongation > DNA-tracking platform
Child terms with annotated genes: Cell cycle organisation > DNA replication > elongation > DNA-tracking platform > PCNA sliding clamp loader complex > component RFC1 (1); Cell cycle organisation > DNA replication > elongation > DNA-tracking platform > PCNA sliding clamp loader complex > component RFC2 (1); Cell cycle organisation > DNA replication > elongation > DNA-tracking platform > PCNA sliding clamp loader complex > component RFC3 (1); Cell cycle organisation > DNA replication > elongation > DNA-tracking platform > PCNA sliding clamp loader complex > component RFC5 (1)

Cell cycle organisation > DNA replication > elongation > DNA-tracking platform > PCNA sliding clamp loader complex > component RFC1 (1):
Lsat_1_v5_gn_4_27921

Cell cycle organisation > DNA replication > elongation > DNA-tracking platform > PCNA sliding clamp loader complex > component RFC2 (1):
Lsat_1_v5_gn_3_5320

Cell cycle organisation > DNA replication > elongation > DNA-tracking platform > PCNA sliding clamp loader complex > component RFC3 (1):
Lsat_1_v5_gn_2_103681

Cell cycle organisation > DNA replication > elongation > DNA-tracking platform > PCNA sliding clamp loader complex > component RFC5 (1):
- Lsat_1_v5_gn_3_34541
